EMBL GEMs Alkalispirochaeta americana ASpG1: Carbohydrates and related molecules
Organism: Alkalispirochaeta americana ASpG1
6 reactions and 4 genes.
The model file names no subsystems; reactions are grouped by the subsystem or pathway that their identifiers have in BiGG, VMH, KEGG or MetaCyc, so a group may be only a fragment of its pathway.

- H2O + Formamide => Formate + Ammonium in the cytosol. FORAMD (EC 3.5.1.49), encoded by WP_076488863.1.
- 2 Glyoxylate + H+ => CO2 + 2 Hydroxy 3 oxopropanoate in the cytosol. Glyoxalate carboligase (EC 4.1.1.47), no gene assigned.
- (R)-Glycerate + Nicotinamide adenine dinucleotide <=> H+ + Nicotinamide adenine dinucleotide - reduced + 2 Hydroxy 3 oxopropanoate in the cytosol. 2 hydroxy 3 oxopropionate reductase  NAD (EC 1.1.1, 1.1.1.60), encoded by WP_076488108.1.
- 2-Methylcitrate <=> Methylisocitrate in the cytosol. Methyl cis aconitase, no gene assigned.
- 2 H2O + Dextrin => 2 D-Glucose in the cytosol. Maltodextrin glucosidase  dextrin, encoded by WP_076488545.1.
- Beta D glucose 6 phosphate <=> Beta D Glucose 1 phosphate in the cytosol. B phosphoglucomutase (EC 5.4.2.6), encoded by WP_076489872.1.

Genes: WP_076488863.1, WP_076488108.1, WP_076488545.1, WP_076489872.1